5-phospho-alpha-D-ribose 1-diphosphate biosynthesis in Thalassotalea agarivorans

Class: Metabolic intermediate biosynthesis. Proteins placed by automatic annotation (unreviewed entries).

Sub-pathway: 5-phospho-alpha-D-ribose 1-diphosphate from D-ribose 5-phosphate (route I)
Step 1 of 1: ribose-phosphate diphosphokinase (EC 2.7.6.1). Genes: prs (SAMN05660429_02090, A0A1I0FFY5)
  D-ribose 5-phosphate + ATP = 5-phospho-alpha-D-ribose 1-diphosphate + AMP + H(+) [RHEA:15609]

Not placed at a step:
Member: phosphopentomutase (EC 5.4.2.7). Genes: deoB (SAMN05660429_01463, A0A1I0DEU5)
  alpha-D-ribose 1-phosphate = D-ribose 5-phosphate [RHEA:18793]
  2-deoxy-alpha-D-ribose 1-phosphate = 2-deoxy-D-ribose 5-phosphate [RHEA:27658]
